Polypeptide chain elongation in Kordiimonas lacus

Class: Protein biosynthesis. Proteins placed by automatic annotation (unreviewed entries).

Other members. Genes: efp (SAMN04488071_2017, A0A1G6ZYZ5)
